DTDP-L-rhamnose biosynthesis in Mucilaginibacter achroorhodeus

Class: Carbohydrate biosynthesis. Proteins placed by automatic annotation (unreviewed entries).

Member: dTDP-4-dehydrorhamnose 3,5-epimerase (EC 5.1.3.13). Genes: rfbC (FPZ42_18925, A0A563TZX6), rfbC (FPZ42_08135, A0A563U6P1)
  dTDP-4-dehydro-6-deoxy-alpha-D-glucose = dTDP-4-dehydro-beta-L-rhamnose [RHEA:16969]
Member: dTDP-4-dehydrorhamnose reductase (EC 1.1.1.133). Genes: FPZ42_01965 (A0A563U9F7), rfbD (FPZ42_02040, A0A563U9F9)
  dTDP-beta-L-rhamnose + NADP(+) = dTDP-4-dehydro-beta-L-rhamnose + NADPH + H(+) [RHEA:21796]
